# Protein homeostasis > ubiquitin-proteasome system > membrane-associated protein degradation > ER-associated protein degradation (ERAD) > substrate processing

Organism: Glycine max
Source: MapMan bin assignment (PLAZA 5.0)

Protein homeostasis > ubiquitin-proteasome system > membrane-associated protein degradation > ER-associated protein degradation (ERAD) > substrate processing > E4 multiubiquitination enzyme (UFD2) (2):
LOC100806175, LOC100811444

Protein homeostasis > ubiquitin-proteasome system > membrane-associated protein degradation > ER-associated protein degradation (ERAD) > substrate processing > ubiquitin-binding adaptor (UFD3) (2):
LOC100805404, LOC100816481

Protein homeostasis > ubiquitin-proteasome system > membrane-associated protein degradation > ER-associated protein degradation (ERAD) > substrate processing > deubiquinating protease (OTU1) (2):
LOC100787261, LOC100803170

Protein homeostasis > ubiquitin-proteasome system > membrane-associated protein degradation > ER-associated protein degradation (ERAD) > substrate processing > deglycosylating peptide:N-glycanase (PNG1) (2):
- LOC100794435 (peptide-N(4)-(N-acetyl-beta-glucosaminyl)asparagine amidase)
- LOC100792131 (peptide-N(4)-(N-acetyl-beta-glucosaminyl)asparagine amidase)

Identifier: 19.2.4.2.3
Parent bin: Protein homeostasis > ubiquitin-proteasome system > membrane-associated protein degradation > ER-associated protein degradation (ERAD)
Child terms with annotated genes: Protein homeostasis > ubiquitin-proteasome system > membrane-associated protein degradation > ER-associated protein degradation (ERAD) > substrate processing > E4 multiubiquitination enzyme (UFD2) (2); Protein homeostasis > ubiquitin-proteasome system > membrane-associated protein degradation > ER-associated protein degradation (ERAD) > substrate processing > ubiquitin-binding adaptor (UFD3) (2); Protein homeostasis > ubiquitin-proteasome system > membrane-associated protein degradation > ER-associated protein degradation (ERAD) > substrate processing > deubiquinating protease (OTU1) (2); Protein homeostasis > ubiquitin-proteasome system > membrane-associated protein degradation > ER-associated protein degradation (ERAD) > substrate processing > deglycosylating peptide:N-glycanase (PNG1) (2)
